Organism: Halobacterium bonnevillei. Proteins placed by automatic annotation (unreviewed entries).

Member: ribonucleoside-diphosphate reductase (EC 1.17.4.1). Genes: GRX66_04875 (A0A6B0SKA3)
  a 2'-deoxyribonucleoside 5'-diphosphate + [thioredoxin]-disulfide + H2O = a ribonucleoside 5'-diphosphate + [thioredoxin]-dithiol [RHEA:23252]

Pathway: DNA replication (genetic information processing) in Halobacterium bonnevillei.
